Erythritol degradation in Actibacterium mucosum KCTC 23349

Class: Carbohydrate metabolism. Proteins placed by automatic annotation (unreviewed entries).

Member: L-erythrulose-1-phosphate isomerase (EC 5.3.1.33). Genes: tpiA (ACMU_12375, A0A037ZIW9)
  L-erythrulose 1-phosphate = D-erythrulose 4-phosphate [RHEA:49588]
